A KEGG organism pathway
Organism: Tuber melanosporum (Eukaryotes > Fungi > Ascomycetes > Pezizomycetes)
Derived from the reference map by orthology, which does not show that the pathway is active here.

Reactions:
- L-Methionine => S-Adenosyl-L-methionine. Orthophosphate + Diphosphate + S-Adenosyl-L-methionine <=> ATP + L-Methionine + H2O (R00177, EC 2.5.1.6). Catalysed by S-adenosylmethionine synthetase: GSTUM_00008874001.
- cis-beta-D-Glucosyl-2-hydroxycinnamate => cis-2-Hydroxycinnamate. cis-beta-D-Glucosyl-2-hydroxycinnamate + H2O <=> cis-2-Hydroxycinnamate + D-Glucose (R04998, EC 3.2.1.21). Catalysed by beta-glucosidase: GSTUM_00001302001; beta-glucosidase: GSTUM_00001003001, GSTUM_00003223001, GSTUM_00005599001, GSTUM_00006007001.
- 3-Dehydroshikimate => 3,5-Dehydroshikimate. 3-Dehydroshikimate + NADP+ <=> 3,5-Dehydroshikimate + NADPH + H+ (R12885, EC 1.1.1.25). Catalysed by pentafunctional AROM polypeptide: GSTUM_00004770001.

This pathway is Biosynthesis of various plant secondary metabolites - Tuber melanosporum.
KEGG pathway tml00999
Class: Metabolism > Biosynthesis of other secondary metabolites
